Organism: Allostigmatella aurantiaca DW4/3-1. Proteins placed by automatic annotation (unreviewed entries).

Member: diacylglycerol O-acyltransferase (EC 2.3.1.20). Genes: STAUR_1704 (E3FRX3)
  an acyl-CoA + a 1,2-diacyl-sn-glycerol = a triacyl-sn-glycerol + CoA [RHEA:10868]

Pathway: triacylglycerol biosynthesis (glycerolipid metabolism) in Allostigmatella aurantiaca DW4/3-1.
